MapMan bin: Photosynthesis > photophosphorylation > photosystem I > PS-I complex > component PsaH
Species: Miscanthus sinensis
Database: MapMan bin assignment (PLAZA 5.0)
Identifier: 1.1.4.2.8
Parent bin: Photosynthesis > photophosphorylation > photosystem I > PS-I complex

Genes assigned to this bin (2):
- Misin17G238200
- Misin16G224900
